# Glycine, serine and threonine metabolism - Carassius auratus (goldfish)
KEGG pathway caua00260
Organism: Carassius auratus (goldfish) (Eukaryotes > Animals > Fishes > Cypriniformes)
Genes are placed on KEGG's reference pathway by orthology. The organism may not use every step.
Class: Metabolism > Amino acid metabolism

Serine is derived from 3-phospho-D-glycerate, an intermediate of glycolysis, and glycine is derived from serine. Threonine is an essential amino acid, which animals cannot synthesize. In bacteria and plants, threonine is derived from aspartate.

## Serine biosynthesis, glycerate-3P => serine (module M00020, complete in this genome)
1. 3-Phospho-D-glycerate <=> 3-Phosphonooxypyruvate. 3-Phospho-D-glycerate + NAD+ <=> 3-Phosphonooxypyruvate + NADH + H+ (R01513, EC 1.1.1.95). Catalysed by D-3-phosphoglycerate dehydrogenase / 2-oxoglutarate reductase: 113052956, 113108276.
2. 3-Phosphonooxypyruvate <=> O-Phospho-L-serine. O-Phospho-L-serine + 2-Oxoglutarate <=> 3-Phosphonooxypyruvate + L-Glutamate (R04173, EC 2.6.1.52). Catalysed by phosphoserine aminotransferase: 113085299, psat1 (113094279).
3. O-Phospho-L-serine => L-Serine. O-Phospho-L-serine + H2O <=> L-Serine + Orthophosphate (R00582, EC 3.1.3.3). Catalysed by phosphoserine phosphatase: psph (113058245).

## Betaine biosynthesis, choline => betaine (module M00555, complete in this genome)
1. Choline => Betaine aldehyde. Choline + Acceptor <=> Betaine aldehyde + Reduced acceptor (R01025, EC 1.1.99.1). Catalysed by choline dehydrogenase: chdh (113107803).
2. Betaine aldehyde => Betaine. Betaine aldehyde + NAD+ + H2O <=> Betaine + NADH + 2 H+ (R02565, EC 1.2.1.8). Catalysed by aldehyde dehydrogenase family 7 member A1: aldh7a1 (113109506). Alternatively: Betaine aldehyde + NADP+ + H2O <=> Betaine + NADPH + 2 H+ (R02566, EC 1.2.1.8). Catalysed by aldehyde dehydrogenase family 7 member A1: aldh7a1.

## Glycine cleavage system (module M00621, complete in this genome)
1. Glycine + Lipoylprotein <=> [Protein]-S8-aminomethyldihydrolipoyllysine + CO2 (R03425, EC 1.4.4.2). Catalysed by glycine cleavage system P protein (glycine dehydrogenase): 113049657, 113080683.
2. [Protein]-S8-aminomethyldihydrolipoyllysine + Tetrahydrofolate <=> Dihydrolipoylprotein + 5,10-Methylenetetrahydrofolate + Ammonia (R04125, EC 2.1.2.10). Catalysed by glycine cleavage system T protein (aminomethyltransferase): 113078395, 113093968, amt (113107979).
3. Dihydrolipoylprotein => Lipoylprotein. Dihydrolipoylprotein + NAD+ <=> Lipoylprotein + NADH + H+ (R03815, EC 1.8.1.4). Catalysed by dihydrolipoyl dehydrogenase: dld (113043389), 113066987.
4. From the substrate of step 2: Glycine + Tetrahydrofolate => Ammonia + 5,10-Methylenetetrahydrofolate. Glycine + Tetrahydrofolate + NAD+ <=> 5,10-Methylenetetrahydrofolate + Ammonia + CO2 + NADH + H+ (R01221, EC 1.4.1.27). Catalysed by glycine cleavage system P protein (glycine dehydrogenase): 113049657, 113080683; dihydrolipoyl dehydrogenase: dld, 113066987; glycine cleavage system T protein (aminomethyltransferase): 113078395, 113093968, amt.

## Betaine metabolism, animals, betaine => glycine (module M00974, complete in this genome)
1. Betaine => N,N-Dimethylglycine. Betaine + L-Homocysteine <=> N,N-Dimethylglycine + L-Methionine (R02821, EC 2.1.1.5). Catalysed by betaine-homocysteine S-methyltransferase: 113080755, 113097702.
2. N,N-Dimethylglycine => Sarcosine. N,N-Dimethylglycine + Tetrahydrofolate + Electron-transferring flavoprotein <=> Sarcosine + 5,10-Methylenetetrahydrofolate + Reduced electron-transferring flavoprotein (R01565, EC 1.5.8.4). Catalysed by dimethylglycine dehydrogenase: 113080753, 113090445.
3. Sarcosine => Glycine. Sarcosine + Tetrahydrofolate + Electron-transferring flavoprotein <=> Glycine + 5,10-Methylenetetrahydrofolate + Reduced electron-transferring flavoprotein (R00611, EC 1.5.8.3). Catalysed by sarcosine dehydrogenase: 113109650, 113109661.

## Cysteine biosynthesis, homocysteine + serine => cysteine (module M00338, complete in this genome)
1. L-Serine + L-Homocysteine => L-Cystathionine. L-Serine + L-Homocysteine <=> L-Cystathionine + H2O (R01290, EC 4.2.1.22). Catalysed by cystathionine beta-synthase: cbsa (113044364), 113053629, 113105462, cbsb (113108959).
2. L-Cystathionine <=> L-Cysteine. L-Cystathionine + H2O <=> L-Cysteine + Ammonia + 2-Oxobutanoate (R01001, EC 4.4.1.1). Catalysed by cystathionine gamma-lyase: 113050543, 113101437.

## Creatine pathway (module M00047, complete in this genome)
1. L-Arginine => Guanidinoacetate. L-Arginine + Glycine <=> L-Ornithine + Guanidinoacetate (R00565, EC 2.1.4.1). Catalysed by glycine amidinotransferase: 113061329, 113118059, 113118060, 113118439.
2. Guanidinoacetate => Creatine. S-Adenosyl-L-methionine + Guanidinoacetate <=> S-Adenosyl-L-homocysteine + Creatine (R01883, EC 2.1.1.2). Catalysed by guanidinoacetate N-methyltransferase: gamt (113110737).
3. Creatine => Phosphocreatine. ATP + Creatine <=> ADP + Phosphocreatine (R01881, EC 2.7.3.2). Catalysed by creatine kinase: 113043356, ckmt2b (113049620), 113054729, 113057194, 113063356, 113066933, 113089232, 113110089, ckmt2a (113110168), 113112969, ckbb (113121027); creatine kinase M-type: 113039733, 113049569, 113058449, ckma (113076506), ckmb (113115064).
4. Phosphocreatine => Creatinine. Phosphocreatine <=> Creatinine + Orthophosphate (R07420). Non-enzymatic.

## Betaine degradation, bacteria, betaine => pyruvate (module M00975, partly present)
1. Betaine => N,N-Dimethylglycine. Reaction R13016. No gene is listed for this step.
2. N,N-Dimethylglycine => Sarcosine. Reaction R01565 (113080753, 113090445), as in step 2 of module M00974.
3. Sarcosine => Glycine. Sarcosine + H2O + Oxygen <=> Glycine + Formaldehyde + Hydrogen peroxide (R00610, EC 1.5.3.1). Catalysed by sarcosine oxidase / L-pipecolate oxidase: pipox (113115045).
4. Glycine <=> L-Serine. 5,10-Methylenetetrahydrofolate + Glycine + H2O <=> Tetrahydrofolate + L-Serine (R00945, EC 2.1.2.1). Catalysed by glycine hydroxymethyltransferase: 113049290, shmt2 (113050127), shmt1 (113078091), 113102322.
5. L-Serine => Pyruvate. L-Serine <=> Pyruvate + Ammonia (R00220, EC 4.3.1.17, 4.3.1.19). Catalysed by threonine dehydratase: 113112295; L-serine/L-threonine ammonia-lyase: sdsl (113070475).

## Further reactions
L-Threonine <=> Glycine. L-Threonine <=> Glycine + Acetaldehyde (R00751, EC 4.1.2.48). Catalysed by threonine aldolase: 113055951, 113099923, tha1 (113111695).
Glycine => Glyoxylate. Glycine + H2O + Oxygen <=> Glyoxylate + Ammonia + Hydrogen peroxide (R00366, EC 1.4.3.3). Catalysed by D-amino-acid oxidase: 113048892, 113048893, 113048895, 113049018, 113049019, 113049020, 113072315, 113096071.
Glycine <=> Sarcosine. S-Adenosyl-L-methionine + Glycine <=> S-Adenosyl-L-homocysteine + Sarcosine (R00367, EC 2.1.1.20). Catalysed by glycine N-methyltransferase: 113051607, gnmt (113117001).
Glycine <=> L-2-Amino-3-oxobutanoic acid. Acetyl-CoA + Glycine <=> CoA + L-2-Amino-3-oxobutanoic acid (R00371, EC 2.3.1.29). Catalysed by glycine C-acetyltransferase: gcat (113046687), 113051881.
Aminoacetone => Methylglyoxal. Aminoacetone + H2O + Oxygen <=> Methylglyoxal + Ammonia + Hydrogen peroxide (R02529, EC 1.4.3.21, 1.4.3.4). Catalysed by monoamine oxidase: mao (113053113), si:ch211-127i16.2 (113054260), 113108170; primary-amine oxidase: 113045412, 113047167.
Glycine <=> Glyoxylate. Glycine + 2-Oxoglutarate <=> Glyoxylate + L-Glutamate (R00372, EC 2.6.1.44). Catalysed by alanine-glyoxylate transaminase / (R)-3-amino-2-methylpropionate-pyruvate transaminase: agxt2 (113038862), 113063715; alanine-glyoxylate transaminase / serine-glyoxylate transaminase / serine-pyruvate transaminase: agxtb (113045827), 113050631, agxta (113098792), 113116123, 113116909.
Glycine => 5-Aminolevulinate. Succinyl-CoA + Glycine <=> 5-Aminolevulinate + CoA + CO2 (R00830, EC 2.3.1.37). Catalysed by 5-aminolevulinate synthase: 113054922, alas1 (113068167), 113069946, 113100310, 113107212.
Glycine <=> L-Allothreonine. L-Allothreonine <=> Glycine + Acetaldehyde (R06171, EC 4.1.2.48). Catalysed by threonine aldolase: 113055951, 113099923, tha1.
L-Threonine => 2-Oxobutanoate. L-Threonine <=> 2-Oxobutanoate + Ammonia (R00996, EC 4.3.1.19). Catalysed by threonine dehydratase: 113112295; L-serine/L-threonine ammonia-lyase: sdsl.
L-Threonine => L-2-Amino-3-oxobutanoic acid. L-Threonine + NAD+ <=> L-2-Amino-3-oxobutanoic acid + NADH + H+ (R01465, EC 1.1.1.103). Catalysed by threonine 3-dehydrogenase: 113037766, 113063224, 113063296, 113095743, tdh2 (113117448), 113117739.
L-Serine <=> Hydroxypyruvate. L-Serine + Pyruvate <=> Hydroxypyruvate + L-Alanine (R00585, EC 2.6.1.51). Catalysed by alanine-glyoxylate transaminase / serine-glyoxylate transaminase / serine-pyruvate transaminase: agxtb, 113050631, agxta, 113116123, 113116909.
L-Serine <=> Glycine. L-Serine + Glyoxylate <=> Hydroxypyruvate + Glycine (R00588, EC 2.6.1.45). Catalysed by alanine-glyoxylate transaminase / serine-glyoxylate transaminase / serine-pyruvate transaminase: agxtb, 113050631, agxta, 113116123, 113116909.
D-Serine <=> Pyruvate. D-Serine <=> Pyruvate + Ammonia (R00221, EC 4.3.1.18). Catalysed by D-serine ammonia-lyase: 113111040.
L-Serine => L-Cysteine. L-Serine + Hydrogen sulfide <=> L-Cysteine + H2O (R00891, EC 4.2.1.22). Catalysed by cystathionine beta-synthase: cbsa, 113053629, 113105462, cbsb.
D-Glycerate <=> Hydroxypyruvate. D-Glycerate + NAD+ <=> Hydroxypyruvate + NADH + H+ (R01388, EC 1.1.1.81). Catalysed by glyoxylate/hydroxypyruvate reductase: 113044217, 113080845, 113091094, grhpr (113106768), grhpra (113114090).
D-Glycerate <=> Hydroxypyruvate. D-Glycerate + NADP+ <=> Hydroxypyruvate + NADPH + H+ (R01392, EC 1.1.1.79, 1.1.1.81). Catalysed by glyoxylate/hydroxypyruvate reductase: 113044217, 113080845, 113091094, grhpr, grhpra.
D-Glycerate => 2-Phospho-D-glycerate. D-Glycerate + ATP <=> 2-Phospho-D-glycerate + ADP (R08572, EC 2.7.1.165). Catalysed by glycerate 2-kinase: 113050471, glyctk (113095965).
2-Phospho-D-glycerate <=> 3-Phospho-D-glycerate (R01518, EC 5.4.2.11). Catalysed by 2,3-bisphosphoglycerate-dependent phosphoglycerate mutase: 113038751, pgam1b (113056755), pgam1a (113056878), 113064188, 113075095, 113097622, 113112566; bisphosphoglycerate/phosphoglycerate mutase: bpgm (113043324), 113066900.

## Modules complete in this genome
Serine biosynthesis, glycerate-3P => serine (M00020)
Cysteine biosynthesis, homocysteine + serine => cysteine (M00338)
Creatine pathway (M00047)
Betaine biosynthesis, choline => betaine (M00555)
Glycine cleavage system (M00621)
Betaine metabolism, animals, betaine => glycine (M00974)
